Pathway: Phenylalanine metabolism - Rothia mucilaginosa
KEGG pathway rmu00360
Organism: Rothia mucilaginosa (Prokaryotes > Bacteria > Actinomycetota > Rothia)
The steps and any description are KEGG's general ones. This genome's genes are matched to them by orthology.
Class: Metabolism > Amino acid metabolism

Reactions:
  Phenylpyruvate <=> L-Phenylalanine. L-Phenylalanine + 2-Oxoglutarate <=> Phenylpyruvate + L-Glutamate (R00694, EC 2.6.1.1, 2.6.1.9). Catalysed by aspartate aminotransferase: RMDY18_04250; histidinol-phosphate aminotransferase: RMDY18_02150.
